Pathway: Chloroalkane and chloroalkene degradation - Shewanella khirikhana
KEGG pathway skh00625
Organism: Shewanella khirikhana (Prokaryotes > Bacteria > other Gammaproteobacteria > Shewanella)
Derived from the reference map by orthology, which does not show that the pathway is active here.
Class: Metabolism > Xenobiotics biodegradation and metabolism

Reactions
* trans-3-Chloro-2-propene-1-ol => trans-3-Chloroallyl aldehyde. trans-3-Chloro-2-propene-1-ol + NAD+ <=> trans-3-Chloroallyl aldehyde + NADH + H+ (R05233, EC 1.1.1.1). Catalysed by S-(hydroxymethyl)glutathione dehydrogenase / alcohol dehydrogenase: frmA (STH12_03650); acetaldehyde dehydrogenase / alcohol dehydrogenase: adhE (STH12_01370); alcohol dehydrogenase: adhB (STH12_02236).
* cis-3-Chloro-2-propene-1-ol => cis-3-Chloroallyl aldehyde. cis-3-Chloro-2-propene-1-ol + NAD+ <=> cis-3-Chloroallyl aldehyde + NADH + H+ (R05234, EC 1.1.1.1). Catalysed by S-(hydroxymethyl)glutathione dehydrogenase / alcohol dehydrogenase: frmA; acetaldehyde dehydrogenase / alcohol dehydrogenase: adhE; alcohol dehydrogenase: adhB.
